Organism: Bos taurus
EC: 1.3.8.6
Copies in the complex: 4

## Reactions catalysed
Glutaryl-CoA => Crotonoyl-CoA + Carbon dioxide
Glutaryl-CoA + electron-transfer flavoprotein => Crotonoyl-CoA + Reduced electron-transfer flavoprotein + Carbon dioxide

## Function
Catalyzes the oxidative decarboxylation of glutaryl-CoA to crotonyl-CoA and CO(2) in the degradative pathway of L-lysine, L-hydroxylysine, and L-tryptophan metabolism. It uses electron transfer flavoprotein as its electron acceptor (By similarity).

Enzyme or complex: Glutaryl-CoA dehydrogenase, mitochondrial (GCDH, UniProt Q2KHZ9)